A KEGG organism pathway
Organism: Spiroplasma melliferum (Prokaryotes > Bacteria > Mycoplasmatota > Spiroplasma)
Genes are placed on KEGG's reference pathway by orthology. The organism may not use every step.
Only part of this genome's gene assignments is listed here.

Reactions:
- 5'-Methylthioadenosine => 5-Methylthio-D-ribose. 5'-Methylthioadenosine + H2O <=> Adenine + 5-Methylthio-D-ribose (R01401, EC 3.2.2.9). Catalysed by adenosylhomocysteine nucleosidase: SRED_002426.
- S-Adenosyl-L-homocysteine => S-Ribosyl-L-homocysteine. S-Adenosyl-L-homocysteine + H2O <=> S-Ribosyl-L-homocysteine + Adenine (R00194, EC 3.2.2.9). Catalysed by adenosylhomocysteine nucleosidase: SRED_002426.

Name of this pathway: Cysteine and methionine metabolism - Spiroplasma melliferum
KEGG pathway smei00270
Class: Metabolism > Amino acid metabolism
